# Oxidative phosphorylation - Mycolicibacterium grossiae
KEGG pathway mgro00190
Organism: Mycolicibacterium grossiae (Prokaryotes > Bacteria > Actinomycetota > Mycolicibacterium)
Projected from a reference pathway through KEGG orthologs, so not all of it need apply to this organism.
Only part of this genome's gene assignments is listed here.
Class: Metabolism > Energy metabolism

Reactions
  Succinate + Quinone => Fumarate + Hydroquinone. Quinone + Succinate <=> Hydroquinone + Fumarate (R02164, EC 1.3.5.1). Catalysed by succinate dehydrogenase flavoprotein subunit: FZ046_08095, FZ046_12260; succinate dehydrogenase iron-sulfur subunit: FZ046_08090, FZ046_12255; succinate dehydrogenase cytochrome b subunit: sdhC (FZ046_12270); succinate dehydrogenase membrane anchor subunit: FZ046_12265.
  Ubiquinone + NADH + H+ => Ubiquinol + NAD+. Ubiquinone + NADH + H+ + 4 H+ <=> Ubiquinol + NAD+ + 4 H+ (R11945, EC 7.1.1.2). Catalysed by NADH-quinone oxidoreductase subunit A: FZ046_14515; NADH-quinone oxidoreductase subunit B: FZ046_14510; NADH-quinone oxidoreductase subunit C: FZ046_14505; NADH-quinone oxidoreductase subunit D: FZ046_14500; NADH-quinone oxidoreductase subunit E: nuoE (FZ046_14495); NADH-quinone oxidoreductase subunit F: nuoF (FZ046_14490); NADH-quinone oxidoreductase subunit G: FZ046_14485; NADH-quinone oxidoreductase subunit H: nuoH (FZ046_14480); NADH-quinone oxidoreductase subunit I: nuoI (FZ046_14475); NADH-quinone oxidoreductase subunit J: FZ046_14470; NADH-quinone oxidoreductase subunit K: nuoK (FZ046_14465); NADH-quinone oxidoreductase subunit L: nuoL (FZ046_14460); NADH-quinone oxidoreductase subunit M: FZ046_14455; NADH-quinone oxidoreductase subunit N: nuoN (FZ046_14450).

Other genes on the map
  FZ046_18955: cytochrome ubiquinol oxidase subunit I [K00425; EC 7.1.1.7]
  cydB (FZ046_18950): cytochrome d ubiquinol oxidase subunit II [K00426; EC 7.1.1.7]
  FZ046_15805: RNA degradosome polyphosphate kinase [K00937; EC 2.7.4.1]
  FZ046_03235: inorganic diphosphatase [K01507; EC 3.6.1.1]
  atpA (FZ046_25140): F0F1 ATP synthase subunit alpha [K02111; EC 7.1.2.2, 7.2.2.1]
  atpD (FZ046_25130): F0F1 ATP synthase subunit beta [K02112; EC 7.1.2.2, 7.2.2.1]
  FZ046_25125: F0F1 ATP synthase subunit epsilon [K02114]
  FZ046_18350: protoheme IX farnesyltransferase [K02257; EC 2.5.1.141]
  FZ046_18370: heme A synthase [K02259; EC 1.17.99.9]
  ctaD (FZ046_14100): cytochrome c oxidase subunit I [K02274; EC 7.1.1.9]
  ctaD (FZ046_15485): cytochrome c oxidase subunit I [K02274; EC 7.1.1.9]
  FZ046_22275: cytochrome c oxidase subunit II [K02275; EC 7.1.1.9]
  FZ046_22240: heme-copper oxidase subunit III [K02276; EC 7.1.1.9]
  FZ046_00190: FAD-dependent oxidoreductase [K03885; EC 1.6.5.9]
  FZ046_19955: NAD(P)/FAD-dependent oxidoreductase [K03885; EC 1.6.5.9]
  FZ046_20730: NAD(P)/FAD-dependent oxidoreductase [K03885; EC 1.6.5.9]
  FZ046_21125: FAD-dependent oxidoreductase [K03885; EC 1.6.5.9]
  FZ046_22245: c-type cytochrome [K03889; EC 7.1.1.8]
  FZ046_22250: ubiquinol-cytochrome c reductase iron-sulfur subunit [K03890; EC 7.1.1.8]
  FZ046_22255: ubiquinol-cytochrome c reductase cytochrome b subunit [K03891; EC 7.1.1.8]
  ppk2 (FZ046_09465): polyphosphate kinase 2 [K22468; EC 2.7.4.34]
  FZ046_22270: cytochrome c oxidase subunit 4 [K27109; EC 7.1.1.9]

Modules complete in this genome
  NADH:quinone oxidoreductase, prokaryotes (M00144)
  Succinate dehydrogenase, prokaryotes (M00149)
  Cytochrome bc1 complex respiratory unit (M00151)
  Cytochrome c oxidase, prokaryotes (M00155)
  F-type ATPase, prokaryotes and chloroplasts (M00157)
